Pathway: RNA polymerase - Janthinobacterium aestuarii
KEGG pathway jae03020
Organism: Janthinobacterium aestuarii (Prokaryotes > Bacteria > Betaproteobacteria > Janthinobacterium)
Genes are placed on KEGG's reference pathway by orthology. The organism may not use every step.
Only part of this genome's gene assignments is listed here.
Class: Genetic Information Processing > Transcription

## Genes
- rpoA (OPV09_03570): DNA-directed RNA polymerase subunit alpha [K03040; EC 2.7.7.6]
- rpoB (OPV09_03200): DNA-directed RNA polymerase subunit beta [K03043; EC 2.7.7.6]
- rpoC (OPV09_03205): DNA-directed RNA polymerase subunit beta' [K03046; EC 2.7.7.6]
- rpoZ (OPV09_23355): DNA-directed RNA polymerase subunit omega [K03060; EC 2.7.7.6]
